One subsystem of EMBL GEMs Planctomicrobium piriforme DSM 26348, a genome-scale metabolic model of Planctomicrobium piriforme DSM 26348: 3 reactions and 2 genes.
The model file names no subsystems; reactions are grouped by the subsystem or pathway that their identifiers have in BiGG, VMH, KEGG or MetaCyc, so a group may be only a fragment of its pathway.

reaction | equation | compartment | EC | gene rule | PMID
5 carboxymethyl 2 hydroxymuconate delta isomerase | 5-Carboxymethyl-2-hydroxymuconate -> 5-Carboxy-2-oxohept-3-enedioate | cytosol | 5.3.3.10 | WP_092051798.1 | -
5 carboxy 2 oxohept 3 enedioate decarboxylation | H+ + 5-Carboxy-2-oxohept-3-enedioate -> CO2 + 2-Hydroxyhepta-2-4-dienedioate | cytosol | - | WP_092051209.1 | -
3 4 dihydroxyphenylacetate 2 3 dioxygenase | O2 + 3-4-Dihydroxyphenylacetate -> H+ + 2-Hydroxy-5-carboxymethylmuconate-Semialdehyde | cytosol | 1.13.11.15 | - | -

Subsystem: 4 hydroxyphenylacetate catabolism